AGORA2 Dorea longicatena ERR2230069: genome-scale metabolic model of Dorea longicatena ERR2230069 (version 2.01)
AGORA2 reconstructs the metabolism of human-associated microbes: drafts from KBase/ModelSEED refined with the DEMETER pipeline (Heinken et al. 2023, PMID 36658342).

The model has 1069 reactions, 974 metabolites and 693 genes. Metabolites by compartment: cytosol 861, extracellular space 113.

Subsystems (reactions, genes):
- Glycerophospholipid metabolism: 162, 21
- Exchange/demand reaction: 125, 119
- Transport, extracellular: 120, 104
- Fatty acid synthesis: 88, 9
- Cell wall biosynthesis: 52, 19
- Nucleotide interconversion: 35, 27
- Glycolysis/gluconeogenesis: 33, 37
- Vitamin B12 metabolism: 22, 13
- Valine, leucine, and isoleucine metabolism: 20, 11
- Folate metabolism: 20, 13
- Peptide metabolism: 18, 6
- Pyruvate metabolism: 17, 25
- Methionine and cysteine metabolism: 17, 16
- Glycine, serine, alanine, and threonine metabolism: 17, 21
- Pentose phosphate pathway: 16, 20
- Arginine and proline metabolism: 15, 21
- NAD metabolism: 14, 9
- Terpenoid backbone biosynthesis: 14, 12
- Aminosugar metabolism: 13, 13
- Ubiquinone and other terpenoid-quinone biosynthesis: 13, 0
- Pyrimidine synthesis: 12, 20
- Vitamin B6 metabolism: 11, 12
- Purine synthesis: 11, 9
- Starch and sucrose metabolism: 11, 14
- Histidine metabolism: 11, 11
- CoA synthesis: 10, 8
- Plant polysaccharide degradation: 10, 6
- Phenylalanine metabolism: 10, 13
- Purine catabolism: 9, 6
- Thiamine metabolism: 9, 13
- Vitamin B2 metabolism: 9, 10
- Reactions with no subsystem: 9, 9
- Citric acid cycle: 9, 6
- Alanine and aspartate metabolism: 8, 9
- Glyoxylate and dicarboxylate metabolism: 7, 11
- Pyrimidine catabolism: 6, 5
- Fructose and mannose metabolism: 6, 6
- Inositol phosphate metabolism: 5, 0
- Tryptophan metabolism: 5, 2
- Galactose metabolism: 5, 12
- Glutamate metabolism: 5, 8
- Lysine metabolism: 4, 4
- Propanoate metabolism: 4, 7
- Beta-alanine metabolism: 4, 2
- Urea cycle: 4, 3
- Nucleotide salvage pathway: 4, 3
- Cholesterol metabolism: 4, 4
- Unassigned: 4, 4
- Butanoate metabolism: 3, 2
- Pentose and glucuronate interconversions: 3, 2
- Biotin metabolism: 3, 5
- Tyrosine metabolism: 3, 5
- Fatty acid oxidation: 2, 3
- Glutathione metabolism: 2, 6
- Nucleotide sugar metabolism: 2, 3
- Lipopolysaccharide biosynthesis: 2, 4
- ROS detoxification: 2, 4
- Benzoate degradation: 1, 2
- Heme synthesis: 1, 1
- tRNA Charging: 1, 1
- Tetrahydrobiopterin metabolism: 1, 1
- Squalene and cholesterol synthesis: 1, 1
- Oxidative phosphorylation: 1, 1
- Lipoate metabolism: 1, 1
- Selenoamino acid metabolism: 1, 1
- Naphthalene degradation: 1, 1
- Sulfur metabolism: 1, 2